# Cell cycle organisation > organelle division > plastid division > FtsZ prokaryotic-tubulin filaments > component FtsZ1

Organism: Solanum tuberosum
Source: MapMan bin assignment (PLAZA 5.0)

Genes assigned to this bin (1):
- PGSC0003DMG400022200

Identifier: 13.6.1.1.1
Parent bin: Cell cycle organisation > organelle division > plastid division > FtsZ prokaryotic-tubulin filaments
